Riboflavin metabolism - Plasmodium yoelii
KEGG pathway pyo00740
Organism: Plasmodium yoelii (Eukaryotes > Protists > Alveolates > Apicomplexans)
Projected from a reference pathway through KEGG orthologs, so not all of it need apply to this organism.
Class: Metabolism > Metabolism of cofactors and vitamins

Reactions
* FMN => FAD. ATP + FMN <=> Diphosphate + FAD (R00161, EC 2.7.7.2). Catalysed by FAD synthetase: PY17X_1216600.
* FMN => Riboflavin. FMN + H2O <=> Riboflavin + Orthophosphate (R00548, EC 3.1.3.2). Catalysed by tartrate-resistant acid phosphatase type 5: PY17X_0822300.
